Organism: Allium sativum
Source: MapMan bin assignment (PLAZA 5.0)

Component cpTatC (2):
Asa2G07023, Asa2G04266

Component Tha4 (2):
Asa1G01148, Asa3G00354

Component HCF106 (2):
Asa0G02292 Asa5G00194

MapMan bin: Protein translocation > chloroplast > thylakoid membrane Tat translocation system
Identifier: 23.1.6
Parent bin: Protein translocation > chloroplast
Child terms with annotated genes: Protein translocation > chloroplast > thylakoid membrane Tat translocation system > component cpTatC (2); Protein translocation > chloroplast > thylakoid membrane Tat translocation system > component Tha4 (2); Protein translocation > chloroplast > thylakoid membrane Tat translocation system > component HCF106 (2)
